GPR143 in melanocytes and retinal pigment epithelium cells
Gallus gallus pathway, WikiPathways WP4941
This pathway was inferred from Homo sapiens pathway WP4941.gpml (WP4941_r140129) with a 81.0% conversion rate.
Classified as: melanocyte; disease pathway; ocular albinism; retinal pigment epithelial cell

A disease model demonstrating the potential place of the GPR143 gene in the pathogenesis of ocular albinism type 1. The latter shows the interactions between GPR143 and the different genes responsible for melanogenesis as well as growth factors such as SERPINF1 and VEGF in melanocytes or the retinal pigment epithelium.

Interactions:
- POMC stimulates MC1R (PMID 20381640, 7757071)
- MC1R binds GNAS
- GNAS stimulates (ADCY9, ADCY4, ADCY2)
- ASIP -| MC1R (PMID 20381640, 7757071)
- Dopamine -| GPR143 (PMID 18828673)
- GPR143 -> MITF (PMID 27720922)
- GPR143 stimulates (GNAQ, GNA15) (PMID 28632878, 16524428)
- GPR143 -> SERPINF1 (dashed line; PMID 29761529, 32276449)
- GPR143 -> VEGFA (dashed line)
- L-tyrosine -> L-DOPA (catalysed by TYR; PMID 28911859)
- L-tyrosine -> DQ
- L-DOPA -> DQ
- L-DOPA stimulates GPR143 (PMID 28632878, 18828673)
- DQ -> Dopachrome (Spontaneous cyclazation; PMID 28911859)
- Dopachrome -> DHI (Spontaneous Decarboxylation; PMID 28911859)
- Dopachrome -> DHICA (catalysed by DCT; PMID 28911859)
- DHI -> IQ
- CREB1 -> CREB1 (catalysed by PRKACA; PMID 2573431)
- ATP => (cAMP, PPi) (catalysed by (ADCY9, ADCY4, ADCY2))
- (cAMP, PPi) binds (PRKACB, PRKACA, PRKACG) (PMID 2573431)
- MITF drives transcription or translation of MITF (catalysed by CREB1; PMID 31949887)
- DCT drives transcription or translation of TYRP1:DCT:TYR complex (stimulated by MITF; PMID 27720922, 20201954)
- TYRP1 stimulates TYR (PMID 28911859)
- DCT stimulates TYR (PMID 28911859)
- GPR143 drives transcription or translation of GPR143
- GNA15 stimulates (PLCB1, PLCB3, PLCB2, PLCB4) (PMID 16524428)
- (PLCB1, PLCB3, PLCB2, PLCB4) => DAG
- DAG stimulates PRKCB (PMID 27428965)
- PRKCB stimulates TYR (PMID 27428965)
- (PMEL, MLANA) drives transcription or translation of PMEL:MLANA complex (stimulated by MITF; PMID 28911859, 30705290, 20201954)
- MLANA -> GPR143 (PMID 19717472)
- MLANA -> PMEL (PMID 19717472)
- (ARRB2, ARRB1) -> GPR143 (dashed line; commonly accepted that arrestins can directly induce GPCR degradation by a process distinct from internalization, i.e. by promoting receptor ubiquitination through recruitment of E3 ligases and subsequent lysosomal and/or proteasomal-mediated destruction; PMID 16524428)
- PLCB4 -> IP3 (PMID 16524428)
- IP3 stimulates ITPR1
- ITPR1 -> Ca²⁺
- Ca²⁺ stimulates PRKCB (PMID 27428965)

Also drawn, without a connecting line: TYRP1; TYR

Genes and proteins (25): ADCY9, SERPINF1, PMEL, GNAQ, PRKACB, TYRP1, ASIP, VEGFA, POMC, PRKACA, PRKACG, DCT, TYR, ADCY2, PLCB1, GNAS, MITF, MC1R, PLCB2, GPR143, CREB1, PLCB4, PRKCB, MLANA, ITPR1

Metabolites: IP3, cAMP, Ca²⁺, L-tyrosine, Dopachrome, L-DOPA, DHICA, ATP, IQ, PPi, DAG, Dopamine, DQ, DHI

Notes on components:
- CREB1: phosphorylated by PRKACA/B/G
Literature for components:
- PRKCB: PMID 27428965
References:
- Wilson BD et al. (1995) Structure and function of ASP, the human homolog of the mouse agouti gene. Hum Mol Genet. PMID 7757071
- Lopez VM et al. (2008) L-DOPA is an endogenous ligand for OA1. PLoS Biol. PMID 18828673
- Giordano F et al. (2009) The ocular albinism type 1 (OA1) G-protein-coupled receptor functions with MART-1 at early stages of melanogenesis to control melanosome identity and composition. Hum Mol Genet. PMID 19717472
- D'Mello SA et al. (2016) Signaling Pathways in Melanogenesis. Int J Mol Sci. PMID 27428965
- McKay BS (2019) Pigmentation and vision: Is GPR143 in control? J Neurosci Res. PMID 29761529
- Vachtenheim J et al. (2010) "Transcription physiology" of pigment formation in melanocytes: central role of MITF. Exp Dermatol. PMID 20201954
- Gonzalez GA et al. (1989) Cyclic AMP stimulates somatostatin gene transcription by phosphorylation of CREB at serine 133. Cell. PMID 2573431
- Schiaffino MV (2010) Signaling pathways in melanosome biogenesis and pathology. Int J Biochem Cell Biol. PMID 20381640
- De Filippo E et al. (2017) Interaction between G Protein-Coupled Receptor 143 and Tyrosinase: Implications for Understanding Ocular Albinism Type 1. J Invest Dermatol. PMID 27720922
- Pillaiyar T et al. (2017) Recent development of signaling pathways inhibitors of melanogenesis. Cell Signal. PMID 28911859
- Möller K et al. (2019) MITF has a central role in regulating starvation-induced autophagy in melanoma. Sci Rep. PMID 30705290
- Hoashi T et al. (2005) MART-1 is required for the function of the melanosomal matrix protein PMEL17/GP100 and the maturation of melanosomes. J Biol Chem. PMID 15695812
- Figueroa AG et al. (2020) A G-Protein Coupled Receptor and Macular Degeneration. Cells. PMID 32276449
- Innamorati G et al. (2006) The melanosomal/lysosomal protein OA1 has properties of a G protein-coupled receptor. Pigment Cell Res. PMID 16524428
- . PMID 28632878
- . PMID 31949887